Inositol phosphate metabolism - Geoalkalibacter halelectricus
KEGG pathway ghc00562
Organism: Geoalkalibacter halelectricus (Prokaryotes > Bacteria > Thermodesulfobacteriota > Geoalkalibacter)
The steps and any description are KEGG's general ones. This genome's genes are matched to them by orthology.
Class: Metabolism > Carbohydrate metabolism

[Reactions]
  1D-myo-Inositol 3-phosphate => myo-Inositol. 1D-myo-Inositol 3-phosphate + H2O <=> myo-Inositol + Orthophosphate (R01187, EC 3.1.3.25). Catalysed by myo-inositol-1(or 4)-monophosphatase: L9S41_07400.
  Inositol 1-phosphate => myo-Inositol. Inositol 1-phosphate + H2O <=> myo-Inositol + Orthophosphate (R01185, EC 3.1.3.25). Catalysed by myo-inositol-1(or 4)-monophosphatase: L9S41_07400.
  Glycerone phosphate => D-Glyceraldehyde 3-phosphate. D-Glyceraldehyde 3-phosphate <=> Glycerone phosphate (R01015, EC 5.3.1.1). Catalysed by triosephosphate isomerase (TIM): tpiA (L9S41_04225).
  myo-Inositol 4-phosphate => myo-Inositol. myo-Inositol 4-phosphate + H2O <=> myo-Inositol + Orthophosphate (R01186, EC 3.1.3.25). Catalysed by myo-inositol-1(or 4)-monophosphatase: L9S41_07400.
